One subsystem of EMBL GEMs Aerococcus suis DSM 21500, a genome-scale metabolic model of Aerococcus suis DSM 21500: 6 reactions and 5 genes.
The model file names no subsystems; reactions are grouped by the subsystem or pathway that their identifiers have in BiGG, VMH, KEGG or MetaCyc, so a group may be only a fragment of its pathway.

- Acetate + ATP <-> Acetyl phosphate + ADP in the cytosol. Acetate kinase (EC 2.7.2.15), encoded by WP_084097972.1.
- Acetyl-CoA + Phosphate <-> Acetyl phosphate + CoA in the cytosol. Phosphotransacetylase (EC 2.3.1.8), encoded by WP_084097701.1.
- Reduced glutathione + D-Lactaldehyde + NAD+ <-> H+ + (R)-S-Lactoylglutathione + NADH in the cytosol. D-Lactaldehyde NAD+ oxidoreductase (glutathione-formylating), encoded by WP_084097924.1.
- H+ + H2O + 1.5 O2 + Phosphate + Pyruvate -> Acetyl phosphate + CO2 + 2 Hydrogen peroxide in the cytosol. Pyruvate Oxidase (2), encoded by WP_084098193.1.
- Acetaldehyde + H+ + NADH -> Ethanol + NAD+ in the cytosol. Alcohol dehydrogenase  reverse rxn  acetaldehyde   ethanol (EC 1.1.1.71), encoded by WP_084099129.1.
- Ethanol + NAD+ <-> Acetaldehyde + H+ + NADH in the cytosol. Alcohol dehydrogenase (ethanol) (EC 1.1.1.71), encoded by WP_084097924.1 or WP_084099129.1.

Genes: WP_084097972.1, WP_084099129.1, WP_084097924.1, WP_084098193.1, WP_084097701.1

Subsystem: Pyruvate metabolism